Peaxi162Scf00304g00518 targets
Petunia axillaris, PlantRegMap

Method: promoter scan with the factor's binding motif, no further support

Genes with the motif in their promoter (456):
Peaxi162Scf01604g10011, Peaxi162Scf00088t00041, Peaxi162Scf00688g00022, Peaxi162Scf00763g00326, Peaxi162Scf00744g00360, Peaxi162Scf00943g00418, Peaxi162Scf00145g00144, Peaxi162Scf00114g00043, Peaxi162Scf00269g00514, Peaxi162Scf01414g00010, Peaxi162Scf00105g00041, Peaxi162Scf00472g00823, Peaxi162Scf00357g00064, Peaxi162Scf00285g00824, Peaxi162Scf00548g00113, Peaxi162Scf00033g01321, Peaxi162Scf00095g00724, Peaxi162Scf00702g00048, Peaxi162Scf00038g00733, Peaxi162Scf00585g01023, Peaxi162Scf00038g02243, Peaxi162Scf01231g00214, Peaxi162Scf00054g00098, Peaxi162Scf00007g01624, Peaxi162Scf00123g00101,
Peaxi162Scf00523g00719, Peaxi162Scf00016g01732, Peaxi162Scf00626g00111, Peaxi162Scf00247g00317, Peaxi162Scf00197g00046, Peaxi162Scf00001g00352, Peaxi162Scf01007g00013, Peaxi162Scf00304g00011, Peaxi162Scf00034g00315, Peaxi162Scf00957g00032, Peaxi162Scf00553g00086, Peaxi162Scf01160g00151, Peaxi162Scf00351g00613, Peaxi162Scf01393g00015, Peaxi162Scf00689t00022, Peaxi162Scf00700g00040, Peaxi162Scf01112g00112, Peaxi162Scf00003g01820, Peaxi162Scf00013g00340, Peaxi162Scf00854g00018, Peaxi162Scf00011g02814, Peaxi162Scf00127g00215, Peaxi162Scf00904g00460, Peaxi162Scf00113g00316, Peaxi162Scf00169g00159,
Peaxi162Scf00001g10217, Peaxi162Scf00493g00432, Peaxi162Scf00540g00128, Peaxi162Scf00102g00116, Peaxi162Scf00130g00923, Peaxi162Scf00000g00601, Peaxi162Scf00688g00431, Peaxi162Scf00696g00314, Peaxi162Scf00131g01512, Peaxi162Scf00354g00315, Peaxi162Scf00531g00015, Peaxi162Scf00286g01036, Peaxi162Scf00274g00613, Peaxi162Scf00324g00326, Peaxi162Scf00556g00018, Peaxi162Scf00007g01730, Peaxi162Scf00207g00528, Peaxi162Scf00691g00516, Peaxi162Scf00029g02515, Peaxi162Scf00038g01712, Peaxi162Scf00109g00118, Peaxi162Scf00702g00069, Peaxi162Scf00076g00331, Peaxi162Scf01343g00011, Peaxi162Scf00565g00047,
Peaxi162Scf00321g00036, Peaxi162Scf00000t00142, Peaxi162Scf00994g00010, Peaxi162Scf00017g02915, Peaxi162Scf00597g00827, Peaxi162Scf00160g00024, Peaxi162Scf00038g00918, Peaxi162Scf00008g00499, Peaxi162Scf00002g05433, Peaxi162Scf00332g00780, Peaxi162Scf00535g00736, Peaxi162Scf00365g00056, Peaxi162Scf01012g00011, Peaxi162Scf00420g00513, Peaxi162Scf00501g00129, Peaxi162Scf00286g00439, Peaxi162Scf00714g00427, Peaxi162Scf00017g03210, Peaxi162Scf00446g00055, Peaxi162Scf00620g00014, Peaxi162Scf00818g00045, Peaxi162Scf00094g00062, Peaxi162Scf01217g00013, Peaxi162Scf00006g00433, Peaxi162Scf00285g00432,
Peaxi162Scf00951g00329, Peaxi162Scf00003g05382, Peaxi162Scf00711g00017, Peaxi162Scf00423g00022, Peaxi162Scf00049g01714, Peaxi162Scf00191g00213, Peaxi162Scf00320g00616, Peaxi162Scf01042g00113, Peaxi162Scf01694g00003, Peaxi162Scf00721g10011, Peaxi162Scf01082g00025, Peaxi162Scf00574g00914, Peaxi162Scf00363g00728, Peaxi162Scf00017g02337, Peaxi162Scf00038g00727, Peaxi162Scf00025g00018, Peaxi162Scf00015g10038, Peaxi162Scf00198g00217, Peaxi162Scf00434g00027, Peaxi162Scf00062g00420, Peaxi162Scf00005g01613, Peaxi162Scf00646g00027, Peaxi162Scf00111g01143, Peaxi162Scf00297g01127, Peaxi162Scf00033g02833,
Peaxi162Scf00774g00126, Peaxi162Scf00252g00410, Peaxi162Scf00434g00335, Peaxi162Scf00345t00062, Peaxi162Scf00165g01815, Peaxi162Scf00008g01924, Peaxi162Scf00116g00093, Peaxi162Scf00066g00043, Peaxi162Scf00166g00126, Peaxi162Scf00021g00524, Peaxi162Scf00102g01519, Peaxi162Scf00807g00047, Peaxi162Scf00269g00512, Peaxi162Scf00268g00069, Peaxi162Scf00717t00021, Peaxi162Scf00096g01114, Peaxi162Scf00021g02522, Peaxi162Scf01064g00238, Peaxi162Scf00256g00063, Peaxi162Scf00197g00047, Peaxi162Scf00146g00716, Peaxi162Scf00002g00123, Peaxi162Scf00677g00029, Peaxi162Scf00037g00425, Peaxi162Scf00380g00818,
Peaxi162Scf00038g01742, Peaxi162Scf00014g00924, Peaxi162Scf00182g00118, Peaxi162Scf00030g02111, Peaxi162Scf00218g02111, Peaxi162Scf00526g00521, Peaxi162Scf00332g00749, Peaxi162Scf00304g00517, Peaxi162Scf01698g00005, Peaxi162Scf00074g01832, Peaxi162Scf00830g00067, Peaxi162Scf00683g00345, Peaxi162Scf00401g00018, Peaxi162Scf00235g00319, Peaxi162Scf00058g01716, Peaxi162Scf00158g00095, Peaxi162Scf00304g10014, Peaxi162Scf00537g00078, Peaxi162Scf00391g00531, Peaxi162Scf00597g00310, Peaxi162Scf00259g00009, Peaxi162Scf00147g00614, Peaxi162Scf00030g02724, Peaxi162Scf00218g00177, Peaxi162Scf00624g00067,
Peaxi162Scf00164g00124, Peaxi162Scf00059g01716, Peaxi162Scf00401g00020, Peaxi162Scf00168g01127, Peaxi162Scf00259g00084, Peaxi162Scf00232g01133, Peaxi162Scf00420g00042, Peaxi162Scf00087g00133, Peaxi162Scf01044g00028, Peaxi162Scf00618g00332, Peaxi162Scf00332g00325, Peaxi162Scf00362t00112, Peaxi162Scf00069g00163, Peaxi162Scf00007g02122, Peaxi162Scf00651g00635, Peaxi162Scf01050g00225, Peaxi162Scf01528g00013, Peaxi162Scf00047g00642, Peaxi162Scf00959g00123, Peaxi162Scf00939g00116, Peaxi162Scf00362g01193, Peaxi162Scf00472g00313, Peaxi162Scf01543g00014, Peaxi162Scf00775g00611, Peaxi162Scf00767t00021,
Peaxi162Scf00010g01114, Peaxi162Scf00548g00013, Peaxi162Scf01013g00235, Peaxi162Scf00176g01641, Peaxi162Scf00037g01033, Peaxi162Scf00744g00337, Peaxi162Scf00328g00089, Peaxi162Scf00060g02118, Peaxi162Scf00076g00929, Peaxi162Scf00774g00021, Peaxi162Scf00001g00241, Peaxi162Scf00401g00329, Peaxi162Scf00012t00151, Peaxi162Scf01159g00217, Peaxi162Scf00082g10217, Peaxi162Scf00445g01025, Peaxi162Scf00043g00065, Peaxi162Scf00451g00326, Peaxi162Scf00586g00015, Peaxi162Scf00105g01218, Peaxi162Scf00085g01213, Peaxi162Scf00362g01041, Peaxi162Scf00498g00062, Peaxi162Scf00104g01625, Peaxi162Scf00117g01517,
Peaxi162Scf00939g00234, Peaxi162Scf00071g00616, Peaxi162Scf00373g00094, Peaxi162Scf00516g00424, Peaxi162Scf00009g00319, Peaxi162Scf00843g00001, Peaxi162Scf00459g00082, Peaxi162Scf00446g00052, Peaxi162Scf00336g00045, Peaxi162Scf00546g00321, Peaxi162Scf00286g00341, Peaxi162Scf00760g00326, Peaxi162Scf00451g00035, Peaxi162Scf00025g03021, Peaxi162Scf00130g01324, Peaxi162Scf00694g00014, Peaxi162Scf00201g00011, Peaxi162Scf00320g00715, Peaxi162Scf00025t00061, Peaxi162Scf00253g00512, Peaxi162Scf00128g00552, Peaxi162Scf00258g00918, Peaxi162Scf00011g01325, Peaxi162Scf00058g00294, Peaxi162Scf00111g00021,
Peaxi162Scf00130g00521, Peaxi162Scf01153g00036, Peaxi162Scf00825g00122, Peaxi162Scf01405g00013, Peaxi162Scf00362g00955, Peaxi162Scf00147g00093, Peaxi162Scf00113g00047, Peaxi162Scf00000g00758, Peaxi162Scf00476g00632, Peaxi162Scf00445g00512, Peaxi162Scf00000g00426, Peaxi162Scf01205g00119, Peaxi162Scf00341g00514, Peaxi162Scf00038g02335, Peaxi162Scf00016g02034, Peaxi162Scf00504g00017, Peaxi162Scf00252g00112, Peaxi162Scf00205g00072, Peaxi162Scf00436g00013, Peaxi162Scf00619g00117, Peaxi162Scf00218g00089, Peaxi162Scf00125g00122, Peaxi162Scf00926g00027, Peaxi162Scf00052t00011, Peaxi162Scf00115g00051,
Peaxi162Scf00035g00514, Peaxi162Scf00610g00314, Peaxi162Scf00102g01048, Peaxi162Scf00119g00159, Peaxi162Scf00011g01538, Peaxi162Scf00007g00633, Peaxi162Scf00060g02119, Peaxi162Scf01184g00142, Peaxi162Scf00428g00096, Peaxi162Scf00032g02417, Peaxi162Scf00738g00218, Peaxi162Scf00304g01223, Peaxi162Scf00171g00214, Peaxi162Scf00367g00055, Peaxi162Scf00873g00112, Peaxi162Scf00894g00009, Peaxi162Scf00207g00095, Peaxi162Scf00069t00071, Peaxi162Scf00469g00413, Peaxi162Scf00237g00102, Peaxi162Scf00029g00007, Peaxi162Scf00447g00015, Peaxi162Scf00656g00314, Peaxi162Scf00038g01937, Peaxi162Scf00017g02118,
Peaxi162Scf00107g01320, Peaxi162Scf00069g01932, Peaxi162Scf00000g05838, Peaxi162Scf00106g01710, Peaxi162Scf00454g00118, Peaxi162Scf00008g00476, Peaxi162Scf00272g00094, Peaxi162Scf00829g00008, Peaxi162Scf00288g01315, Peaxi162Scf00658g00726, Peaxi162Scf00678t00001, Peaxi162Scf00095g00525, Peaxi162Scf00001g10221, Peaxi162Scf00015g10039, Peaxi162Scf00167g01331, Peaxi162Scf00830g00048, Peaxi162Scf00011g10241, Peaxi162Scf00138t00071, Peaxi162Scf00102g01550, Peaxi162Scf00421g00116, Peaxi162Scf00319g00013, Peaxi162Scf00160g01228, Peaxi162Scf00469g00220, Peaxi162Scf01258g00118, Peaxi162Scf00017g02226,
Peaxi162Scf00032g00018, Peaxi162Scf00331g00033, Peaxi162Scf00166g00066, Peaxi162Scf00109g00144, Peaxi162Scf00095g01214, Peaxi162Scf00993g00331, Peaxi162Scf00056g00004, Peaxi162Scf00335g00098, Peaxi162Scf00366g00529, Peaxi162Scf00194g01039, Peaxi162Scf00560g00218, Peaxi162Scf00811g00317, Peaxi162Scf01310g00013, Peaxi162Scf00231g00316, Peaxi162Scf00015g00308, Peaxi162Scf00004g00387, Peaxi162Scf01261g00126, Peaxi162Scf00454g00415, Peaxi162Scf00013g00336, Peaxi162Scf00620g00418, Peaxi162Scf00620g00228, Peaxi162Scf00053g00199, Peaxi162Scf00092g01517, Peaxi162Scf00690g00006, Peaxi162Scf00740g00543,
Peaxi162Scf00152g00644, Peaxi162Scf01039t00011, Peaxi162Scf00076g01047, Peaxi162Scf00300g00044, Peaxi162Scf00460g00045, Peaxi162Scf00089g01344, Peaxi162Scf01196g00018, Peaxi162Scf00585g00029, Peaxi162Scf00160g00038, Peaxi162Scf00017g03273, Peaxi162Scf01026g00023, Peaxi162Scf00128g00726, Peaxi162Scf00276t00091, Peaxi162Scf00764g00211, Peaxi162Scf01086g00015, Peaxi162Scf00052g01611, Peaxi162Scf00033g00251, Peaxi162Scf00314g00710, Peaxi162Scf01026g00232, Peaxi162Scf00112g00104, Peaxi162Scf00365t00061, Peaxi162Scf00041g00055, Peaxi162Scf00582g00818, Peaxi162Scf00314g00529, Peaxi162Scf00002g00048,
Peaxi162Scf00025g00346, Peaxi162Scf00465g00085, Peaxi162Scf00721g00003, Peaxi162Scf00003g00385, Peaxi162Scf00481g00619, Peaxi162Scf00332g00763, Peaxi162Scf00620g00526, Peaxi162Scf00191g00312, Peaxi162Scf00133g00152, Peaxi162Scf01079g00017, Peaxi162Scf00986g00024, Peaxi162Scf01251g00014, Peaxi162Scf00030g02221, Peaxi162Scf00961g00038, Peaxi162Scf00152g01315, Peaxi162Scf00011g00123, Peaxi162Scf00300g00842, Peaxi162Scf00774g00016, Peaxi162Scf00525g00819, Peaxi162Scf00039g00036, Peaxi162Scf00015t00011, Peaxi162Scf00096t00081, Peaxi162Scf00364g00045, Peaxi162Scf00073g00239, Peaxi162Scf00008g02421,
Peaxi162Scf00917g00512, Peaxi162Scf00904g00132, Peaxi162Scf00191g01018, Peaxi162Scf00056g00127, Peaxi162Scf00342g00113, Peaxi162Scf00074g01312, Peaxi162Scf00364g00227, Peaxi162Scf00244g00074, Peaxi162Scf00301g01113, Peaxi162Scf00432g00082, Peaxi162Scf00591g00717, Peaxi162Scf00003g00421, Peaxi162Scf00520g00115, Peaxi162Scf00109g00411, Peaxi162Scf01026g00254, Peaxi162Scf00450g00127, Peaxi162Scf00021g00232, Peaxi162Scf00038g01640, Peaxi162Scf00018g02311, Peaxi162Scf00037t00101, Peaxi162Scf00047g02318, Peaxi162Scf00050g02227, Peaxi162Scf00677g00114, Peaxi162Scf00003g02836, Peaxi162Scf00548g00114,
Peaxi162Scf00835g00326, Peaxi162Scf00566g00219, Peaxi162Scf00071g00937, Peaxi162Scf00783g00336, Peaxi162Scf00544g00920, Peaxi162Scf01138g00111, Peaxi162Scf11517g00001, Peaxi162Scf00608g00319, Peaxi162Scf00361g00115, Peaxi162Scf01205g00036, Peaxi162Scf00604g00036, Peaxi162Scf00408g00088, Peaxi162Scf00281g00094, Peaxi162Scf00035g00092, Peaxi162Scf00251g01010, Peaxi162Scf00362t00114, Peaxi162Scf00031g01613, Peaxi162Scf01240g00006, Peaxi162Scf00294t00071, Peaxi162Scf00082g00120, Peaxi162Scf00015g00335, Peaxi162Scf00244g10111, Peaxi162Scf00081g00116, Peaxi162Scf00347g00003, Peaxi162Scf00087t00141,
Peaxi162Scf00420g00083, Peaxi162Scf00138g00012, Peaxi162Scf00028g00075, Peaxi162Scf00575g00079, Peaxi162Scf00170g01346, Peaxi162Scf00057g02526
